A KEGG organism pathway
Organism: Chamaesiphon minutus (Prokaryotes > Bacteria > Cyanobacteriota > Chamaesiphon)
Derived from the reference map by orthology, which does not show that the pathway is active here.

## Reaction sequence 1
1) Pyruvate + Thiamin diphosphate => 2-(alpha-Hydroxyethyl)thiamine diphosphate. Pyruvate + Thiamin diphosphate <=> 2-(alpha-Hydroxyethyl)thiamine diphosphate + CO2 (R00014, EC 1.2.4.1). Catalysed by pyruvate dehydrogenase E1 component subunit alpha: Cha6605_3355; pyruvate dehydrogenase E1 component subunit beta: Cha6605_3966.
2) 2-(alpha-Hydroxyethyl)thiamine diphosphate + Enzyme N6-(lipoyl)lysine <=> [Dihydrolipoyllysine-residue acetyltransferase] S-acetyldihydrolipoyllysine + Thiamin diphosphate (R03270, EC 1.2.4.1). Catalysed by pyruvate dehydrogenase E1 component subunit alpha: Cha6605_3355; pyruvate dehydrogenase E1 component subunit beta: Cha6605_3966.
3) [Dihydrolipoyllysine-residue acetyltransferase] S-acetyldihydrolipoyllysine <=> Acetyl-CoA + Enzyme N6-(dihydrolipoyl)lysine. Acetyl-CoA + Enzyme N6-(dihydrolipoyl)lysine <=> CoA + [Dihydrolipoyllysine-residue acetyltransferase] S-acetyldihydrolipoyllysine (R02569, EC 2.3.1.12). Catalysed by pyruvate dehydrogenase E2 component (dihydrolipoyllysine-residue acetyltransferase): Cha6605_3070.
- Alternative to steps 1-3: Pyruvate => Acetyl-CoA. Pyruvate + CoA + NAD+ <=> Acetyl-CoA + CO2 + NADH + H+ (R00209, EC 1.2.1.104). Catalysed by pyruvate dehydrogenase E1 component subunit alpha: Cha6605_3355; pyruvate dehydrogenase E1 component subunit beta: Cha6605_3966; dihydrolipoyl dehydrogenase: Cha6605_5068; pyruvate dehydrogenase E2 component (dihydrolipoyllysine-residue acetyltransferase): Cha6605_3070.
4) Enzyme N6-(dihydrolipoyl)lysine <=> Enzyme N6-(lipoyl)lysine. Enzyme N6-(dihydrolipoyl)lysine + NAD+ <=> Enzyme N6-(lipoyl)lysine + NADH + H+ (R07618, EC 1.8.1.4). Catalysed by dihydrolipoyl dehydrogenase: Cha6605_5068.

## Further reactions
- Phosphoenolpyruvate => Oxaloacetate. Orthophosphate + Oxaloacetate <=> H2O + Phosphoenolpyruvate + CO2 (R00345, EC 4.1.1.31). Catalysed by phosphoenolpyruvate carboxylase: Cha6605_5443.
- Acetyl phosphate <=> Acetate. ATP + Acetate <=> ADP + Acetyl phosphate (R00315, EC 2.7.2.1). Catalysed by acetate kinase: Cha6605_5169.
- Pyruvate <=> Phosphoenolpyruvate. ATP + Pyruvate + H2O <=> AMP + Phosphoenolpyruvate + Orthophosphate (R00199, EC 2.7.9.2). Catalysed by pyruvate, water dikinase: Cha6605_1084.
- Phosphoenolpyruvate => Pyruvate. ATP + Pyruvate <=> ADP + Phosphoenolpyruvate (R00200, EC 2.7.1.40). Catalysed by pyruvate kinase: Cha6605_1128, Cha6605_3975.
- Acetate <=> Acetyl adenylate. ATP + Acetate <=> Diphosphate + Acetyl adenylate (R00316, EC 6.2.1.1). Catalysed by acetyl-CoA synthetase: Cha6605_2842.
- Acetyl adenylate <=> Acetyl-CoA. Acetyl adenylate + CoA <=> AMP + Acetyl-CoA (R00236, EC 6.2.1.1). Catalysed by acetyl-CoA synthetase: Cha6605_2842.
- (S)-Malate <=> Pyruvate. (S)-Malate + NAD+ <=> Pyruvate + CO2 + NADH + H+ (R00214, EC 1.1.1.38). Catalysed by malate dehydrogenase (oxaloacetate-decarboxylating): Cha6605_4895.
- Acetyl-CoA => Malonyl-CoA. ATP + Acetyl-CoA + HCO3- <=> ADP + Orthophosphate + Malonyl-CoA (R00742, EC 6.4.1.2). Catalysed by acetyl-CoA carboxylase, biotin carboxylase subunit: Cha6605_5377; acetyl-CoA carboxylase carboxyl transferase subunit alpha: Cha6605_5416; acetyl-CoA carboxylase carboxyl transferase subunit beta: Cha6605_3716; acetyl-CoA carboxylase biotin carboxyl carrier protein: Cha6605_4394.
- Acetyl-CoA => alpha-Isopropylmalate. alpha-Isopropylmalate + CoA <=> Acetyl-CoA + 3-Methyl-2-oxobutanoic acid + H2O (R01213, EC 2.3.3.13). Catalysed by 2-isopropylmalate synthase: Cha6605_3165, Cha6605_5788.
- (R)-Lactate <=> Pyruvate. (R)-Lactate + NAD+ <=> Pyruvate + NADH + H+ (R00704, EC 1.1.1.28). Catalysed by D-lactate dehydrogenase: Cha6605_0587, Cha6605_1126.
- Phosphoenolpyruvate => Pyruvate. Nucleoside triphosphate + Pyruvate <=> NDP + Phosphoenolpyruvate (R02320, EC 2.7.1.40). Catalysed by pyruvate kinase: Cha6605_1128, Cha6605_3975.
- Ethanol <=> Acetaldehyde. Ethanol + NADP+ <=> Acetaldehyde + NADPH + H+ (R00746, EC 1.1.1.2). Catalysed by alcohol dehydrogenase (NADP+): Cha6605_0350.
- Acetaldehyde <=> Acetate. Acetaldehyde + NAD+ + H2O <=> Acetate + NADH + H+ (R00710, EC 1.2.1.3). Catalysed by aldehyde dehydrogenase (NAD+): Cha6605_3084.
- Ethanol <=> Acetaldehyde. Ethanol + NAD+ <=> Acetaldehyde + NADH + H+ (R00754, EC 1.1.1.1). Catalysed by S-(hydroxymethyl)glutathione dehydrogenase / alcohol dehydrogenase: Cha6605_4900.
- (R)-S-Lactoylglutathione => (R)-Lactate. (R)-S-Lactoylglutathione + H2O <=> Glutathione + (R)-Lactate (R01736, EC 3.1.2.6). Catalysed by hydroxyacylglutathione hydrolase: Cha6605_1665, Cha6605_4500.
- (R)-S-Lactoylglutathione <=> Methylglyoxal. (R)-S-Lactoylglutathione <=> Glutathione + Methylglyoxal (R02530, EC 4.4.1.5). Catalysed by lactoylglutathione lyase: Cha6605_0952, Cha6605_4951.

## Compounds on the reference map, across all species
Pyruvate; Acetyl-CoA; Acetate; Oxaloacetate; Succinate; Formate; Thiamin diphosphate; Phosphoenolpyruvate; Malonyl-CoA; Acetaldehyde; Fumarate; (S)-Malate; (S)-Lactate; Acetyl phosphate; (R)-Lactate; Acetoacetyl-CoA; (S)-Lactaldehyde; Ethanol; Methylglyoxal; (R)-Lactaldehyde; (R)-2-Hydroxybutane-1,2,4-tricarboxylate; (R)-2-Ethylmalate; alpha-Isopropylmalate; Acetylenedicarboxylate; (R)-S-Lactoylglutathione; 2-Hydroxyethylenedicarboxylate; 2-(alpha-Hydroxyethyl)thiamine diphosphate; Acetyl adenylate; 2-Propylmalate; Enzyme N6-(lipoyl)lysine; Enzyme N6-(dihydrolipoyl)lysine; [Dihydrolipoyllysine-residue acetyltransferase] S-acetyldihydrolipoyllysine

The pathway described above: Pyruvate metabolism - Chamaesiphon minutus
KEGG pathway cmp00620
Class: Metabolism > Carbohydrate metabolism

## Modules complete in this genome
- Pyruvate oxidation, pyruvate => acetyl-CoA (M00307)

## Related pathways
- Glycolysis / Gluconeogenesis; Citrate cycle (TCA cycle); Fatty acid biosynthesis; Alanine, aspartate and glutamate metabolism; Glycine, serine and threonine metabolism; Valine, leucine and isoleucine biosynthesis; Lysine biosynthesis; Glyoxylate and dicarboxylate metabolism; Propanoate metabolism; Butanoate metabolism; Nicotinate and nicotinamide metabolism
